# Linoleic acid metabolism - Tetraodon nigroviridis (spotted green pufferfish)
KEGG pathway tng00591
Organism: Tetraodon nigroviridis (spotted green pufferfish) (Eukaryotes > Animals > Fishes > other Teleostei)
Derived from the reference map by orthology, which does not show that the pathway is active here.
Only part of this genome's gene assignments is listed here.
Class: Metabolism > Lipid metabolism

## Reactions
- Phosphatidylcholine => Linoleate. Phosphatidylcholine + H2O <=> 1-Acyl-sn-glycero-3-phosphocholine + Linoleate (R07064, EC 3.1.1.4). Catalysed by secretory phospholipase A2: GSTEN00019664G001, GSTEN00021634G001, GSTEN00026388G001, GSTEN00030119G001, GSTEN00030777G001, GSTEN00033443G001; phospholipase B1, membrane-associated: GSTEN00030412G001, GSTEN00031985G001; cytosolic phospholipase A2: GSTEN00033633G001; calcium-independent phospholipase A2: GSTEN00034850G001; HRAS-like suppressor 3: GSTEN00031172G001.
- Linoleate => 9(10)-EpOME. Linoleate + Oxygen + NADPH + H+ <=> 9(10)-EpOME + NADP+ + H2O (R07055, EC 1.14.14.1). Catalysed by cytochrome P450 family 3 subfamily A: GSTEN00006530G001, GSTEN00014304G001.
- Linoleate => 12(13)-EpOME. Linoleate + Oxygen + NADPH + H+ <=> 12(13)-EpOME + NADP+ + H2O (R07056, EC 1.14.14.1). Catalysed by cytochrome P450 family 3 subfamily A: GSTEN00006530G001, GSTEN00014304G001.
